Regulon: SapurV1A.0961s0160 targets
Species: Salix purpurea
Database: PlantRegMap
Method: promoter motif matches that lie in conserved elements or pass the FunTFBS conservation filter

Targets with a functional binding site (FunTFBS) (134):
SapurV1A.0463s0060, SapurV1A.1148s0090, SapurV1A.0348s0260, SapurV1A.4234s0010, SapurV1A.0269s0200, SapurV1A.0807s0060, SapurV1A.2616s0010, SapurV1A.0925s0070, SapurV1A.1933s0020, SapurV1A.0172s0190, SapurV1A.0201s0070, SapurV1A.0279s0290, SapurV1A.0010s1190, SapurV1A.0751s0010, SapurV1A.0082s0290, SapurV1A.0029s0290, SapurV1A.3185s0010, SapurV1A.0015s0350, SapurV1A.0554s0280, SapurV1A.0092s0450, SapurV1A.0044s0010, SapurV1A.1240s0020, SapurV1A.0706s0210, SapurV1A.0139s0400, SapurV1A.0005s0870,
SapurV1A.1732s0040, SapurV1A.3357s0030, SapurV1A.0573s0050, SapurV1A.0179s0380, SapurV1A.0094s0610, SapurV1A.0418s0050, SapurV1A.0373s0050, SapurV1A.0299s0130, SapurV1A.1667s0020, SapurV1A.0854s0100, SapurV1A.0035s0160, SapurV1A.0876s0020, SapurV1A.0875s0050, SapurV1A.0188s0140, SapurV1A.0406s0040, SapurV1A.0985s0080, SapurV1A.0023s0900, SapurV1A.0787s0120, SapurV1A.0086s0220, SapurV1A.0043s0920, SapurV1A.0794s0040, SapurV1A.0276s0250, SapurV1A.0311s0230, SapurV1A.0033s0320, SapurV1A.1040s0020,
SapurV1A.0643s0180, SapurV1A.0347s0040, SapurV1A.3478s0020, SapurV1A.0312s0080, SapurV1A.0051s0480, SapurV1A.0878s0090, SapurV1A.0458s0070, SapurV1A.0024s0790, SapurV1A.0543s0130, SapurV1A.0615s0200, SapurV1A.0632s0080, SapurV1A.1475s0090, SapurV1A.0960s0100, SapurV1A.0149s0110, SapurV1A.0052s0060, SapurV1A.1182s0040, SapurV1A.0090s0780, SapurV1A.0134s0330, SapurV1A.0208s0130, SapurV1A.0011s0080, SapurV1A.0017s0040, SapurV1A.0454s0140, SapurV1A.0095s0130, SapurV1A.0960s0110, SapurV1A.0191s0210,
SapurV1A.3175s0020, SapurV1A.0082s0280, SapurV1A.0802s0030, SapurV1A.0620s0100, SapurV1A.0263s0240, SapurV1A.0319s0130, SapurV1A.2595s0010, SapurV1A.1037s0080, SapurV1A.1065s0010, SapurV1A.0274s0090, SapurV1A.0135s0210, SapurV1A.2265s0010, SapurV1A.0707s0150, SapurV1A.0119s0250, SapurV1A.0264s0240, SapurV1A.0228s0160, SapurV1A.2174s0010, SapurV1A.0004s0130, SapurV1A.1061s0060, SapurV1A.0087s0040, SapurV1A.0918s0090, SapurV1A.0080s0290, SapurV1A.0486s0090, SapurV1A.0006s0850, SapurV1A.0163s0080,
SapurV1A.0033s0090, SapurV1A.0014s0260, SapurV1A.0421s0080, SapurV1A.0151s0110, SapurV1A.0127s0090, SapurV1A.1496s0120, SapurV1A.1471s0010, SapurV1A.0128s0340, SapurV1A.0039s0530, SapurV1A.0027s0350, SapurV1A.0864s0080, SapurV1A.3966s0010, SapurV1A.0645s0050, SapurV1A.0192s0150, SapurV1A.0281s0310, SapurV1A.0754s0130, SapurV1A.1610s0080, SapurV1A.0044s0420, SapurV1A.2021s0010, SapurV1A.0196s0150, SapurV1A.0025s0530, SapurV1A.0139s0120, SapurV1A.0294s0010, SapurV1A.0127s0010, SapurV1A.0862s0250,
SapurV1A.0282s0090, SapurV1A.0080s0040, SapurV1A.1110s0020, SapurV1A.0167s0020, SapurV1A.0845s0150, SapurV1A.0751s0060, SapurV1A.0201s0060, SapurV1A.0544s0170, SapurV1A.0096s0380

Targets with a motif in a conserved element (168):
SapurV1A.0220s0010, SapurV1A.0318s0110, SapurV1A.0261s0180, SapurV1A.0476s0130, SapurV1A.0289s0390, SapurV1A.0390s0060, SapurV1A.0490s0160, SapurV1A.0114s0430, SapurV1A.0500s0090, SapurV1A.0214s0060, SapurV1A.0072s0570, SapurV1A.0018s0810, SapurV1A.3952s0010, SapurV1A.0006s1210, SapurV1A.0344s0110, SapurV1A.0232s0020, SapurV1A.0009s0390, SapurV1A.0596s0190, SapurV1A.0250s0130, SapurV1A.0068s0290, SapurV1A.1665s0010, SapurV1A.0710s0120, SapurV1A.0841s0060, SapurV1A.1355s0170, SapurV1A.0549s0160,
SapurV1A.0075s0130, SapurV1A.0206s0180, SapurV1A.3188s0010, SapurV1A.0736s0180, SapurV1A.0531s0010, SapurV1A.0472s0120, SapurV1A.0267s0180, SapurV1A.0162s0020, SapurV1A.1072s0010, SapurV1A.0824s0080, SapurV1A.3561s0010, SapurV1A.0263s0250, SapurV1A.0058s0640, SapurV1A.0486s0250, SapurV1A.0535s0100, SapurV1A.0365s0220, SapurV1A.0003s0450, SapurV1A.0373s0040, SapurV1A.1178s0060, SapurV1A.0011s0540, SapurV1A.2003s0070, SapurV1A.0326s0140, SapurV1A.0571s0110, SapurV1A.0123s0280, SapurV1A.0105s0140,
SapurV1A.1554s0040, SapurV1A.0051s0030, SapurV1A.0233s0370, SapurV1A.0050s0600, SapurV1A.0539s0250, SapurV1A.0401s0070, SapurV1A.0007s1020, SapurV1A.0266s0460, SapurV1A.1070s0080, SapurV1A.0068s0740, SapurV1A.0449s0210, SapurV1A.0613s0120, SapurV1A.0015s1020, SapurV1A.0016s0610, SapurV1A.0162s0310, SapurV1A.2369s0040, SapurV1A.1588s0040, SapurV1A.3307s0010, SapurV1A.0643s0110, SapurV1A.2810s0010, SapurV1A.0762s0120, SapurV1A.0850s0020, SapurV1A.0521s0050, SapurV1A.1088s0050, SapurV1A.0603s0150,
SapurV1A.0886s0080, SapurV1A.0046s0160, SapurV1A.1318s0060, SapurV1A.0500s0050, SapurV1A.0978s0030, SapurV1A.0068s0570, SapurV1A.0102s0470, SapurV1A.0061s0150, SapurV1A.0353s0110, SapurV1A.0799s0120, SapurV1A.0428s0120, SapurV1A.0134s0280, SapurV1A.0260s0120, SapurV1A.0490s0150, SapurV1A.0009s0810, SapurV1A.0296s0090, SapurV1A.0262s0150, SapurV1A.0226s0270, SapurV1A.0420s0190, SapurV1A.1225s0050, SapurV1A.0364s0260, SapurV1A.0003s0820, SapurV1A.0075s0040, SapurV1A.0023s0980, SapurV1A.0128s0060,
SapurV1A.0013s1010, SapurV1A.0580s0140, SapurV1A.0216s0310, SapurV1A.0161s0210, SapurV1A.0135s0050, SapurV1A.0010s0290, SapurV1A.2253s0020, SapurV1A.0365s0200, SapurV1A.0521s0060, SapurV1A.0275s0140, SapurV1A.0048s0440, SapurV1A.1939s0040, SapurV1A.0163s0300, SapurV1A.0794s0120, SapurV1A.0636s0160, SapurV1A.0149s0020, SapurV1A.0127s0020, SapurV1A.0860s0140, SapurV1A.0384s0090, SapurV1A.0645s0090, SapurV1A.1375s0040, SapurV1A.3839s0010, SapurV1A.2117s0040, SapurV1A.0041s0460, SapurV1A.0296s0100,
SapurV1A.0881s0100, SapurV1A.0002s0570, SapurV1A.0616s0010, SapurV1A.0017s0520, SapurV1A.1671s0040, SapurV1A.0353s0120, SapurV1A.1150s0010, SapurV1A.0057s0080, SapurV1A.0432s0100, SapurV1A.0013s0770, SapurV1A.0605s0050, SapurV1A.0050s0720, SapurV1A.2692s0010, SapurV1A.0845s0060, SapurV1A.1425s0010, SapurV1A.1357s0110, SapurV1A.0321s0020, SapurV1A.0005s0890, SapurV1A.0159s0280, SapurV1A.1157s0060, SapurV1A.0005s0550, SapurV1A.2229s0010, SapurV1A.3696s0010, SapurV1A.0060s0610, SapurV1A.0034s0310,
SapurV1A.0068s0460, SapurV1A.0017s0100, SapurV1A.0736s0050, SapurV1A.1018s0070, SapurV1A.0209s0280, SapurV1A.0046s0400, SapurV1A.0594s0120, SapurV1A.0583s0100, SapurV1A.0209s0270, SapurV1A.0456s0180, SapurV1A.0337s0010, SapurV1A.1257s0010, SapurV1A.0189s0170, SapurV1A.3815s0030, SapurV1A.0155s0220, SapurV1A.0099s0430, SapurV1A.0168s0020, SapurV1A.0308s0260
